Organism: Thermotomaculum hydrothermale. Proteins placed by automatic annotation (unreviewed entries).

Sub-pathway: L-seryl-tRNA(Sec) from L-serine and tRNA(Sec)
Step 1 of 1: serine--tRNA ligase (EC 6.1.1.11). Genes: serS (TTHT_1200, A0A7R6SYF8)
  tRNA(Ser) + L-serine + ATP = L-seryl-tRNA(Ser) + AMP + diphosphate + H(+) [RHEA:12292]
  tRNA(Sec) + L-serine + ATP = L-seryl-tRNA(Sec) + AMP + diphosphate + H(+) [RHEA:42580]

Sub-pathway: selenocysteinyl-tRNA(Sec) from L-seryl-tRNA(Sec) (bacterial route)
Step 1 of 1: L-seryl-tRNA(Sec) selenium transferase (EC 2.9.1.1). Genes: selA (TTHT_0598, A0A7R6PWY6)
  L-seryl-tRNA(Sec) + selenophosphate + H(+) = L-selenocysteinyl-tRNA(Sec) + phosphate [RHEA:22728]

Pathway: selenocysteinyl-tRNA(Sec) biosynthesis (aminoacyl-trna biosynthesis) in Thermotomaculum hydrothermale.
